Organism: Beta vulgaris subsp. vulgaris
Source: MapMan bin assignment (MapMan store resource 534)

Lipid exporter (1):
bv8_188940_zzzp

Wax lipid exporter (1):
bv4_073090_fahs

Cuticular lipid exporter (2):
bv2_043550_pccg, bv8_195550_zfgu

Cuticular lipid transfer accessory factor (1):
bv6_150720_dfaj

MapMan bin: Cell wall organisation > cutin and suberin > export
Identifier: 21.9.4
Parent bin: Cell wall organisation > cutin and suberin
Child terms with annotated genes: Cell wall organisation > cutin and suberin > export > suberin/cutin lipid exporter (DSO) (1); Cell wall organisation > cutin and suberin > export > wax lipid exporter (CER5) (1); Cell wall organisation > cutin and suberin > export > cuticular lipid exporter (PEC1) (2); Cell wall organisation > cutin and suberin > export > cuticular lipid transfer accessory factor (LTPG) (1)
